Organism: Calamus simplicifolius
Source: MapMan bin assignment (PLAZA 5.0)

Genes assigned to this bin (1):
- CALSI_Maker00006601

MapMan bin: Cell cycle organisation > mitosis and meiosis > meiotic recombination > meiotic crossover > class I interference-sensitive crossover pathway > MSH4-MSH5 Holliday junction stabilizing heterodimer > component MSH5
Identifier: 13.3.5.5.1.2.2
Parent bin: Cell cycle organisation > mitosis and meiosis > meiotic recombination > meiotic crossover > class I interference-sensitive crossover pathway > MSH4-MSH5 Holliday junction stabilizing heterodimer
